Redox homeostasis > tocopherol biosynthesis > phytyl-phosphate kinase (VTE6)
Malus domestica, MapMan bin assignment (PLAZA 5.0)

Identifier: 10.6.8
Parent bin: Redox homeostasis > tocopherol biosynthesis

Genes assigned to this bin (2):
- MD03G1247900
- MD11G1269700
